L-homocysteine biosynthesis in Piliocolobus tephrosceles

Class: Amino-acid biosynthesis. Proteins placed by automatic annotation (unreviewed entries).

Sub-pathway: L-homocysteine from S-adenosyl-L-homocysteine
Step 1 of 1: adenosylhomocysteinase (EC 3.13.2.1). Genes: ENSPTEG00000013207.1 (A0A8C9H6B1), AHCYL1 (A0A8C9HZY9), AHCYL2 (A0A8C9I8X0), LOC111550734 (A0A8C9IP47), AHCY (A0A8C9LJI2)
  S-adenosyl-L-homocysteine + H2O = L-homocysteine + adenosine [RHEA:21708]
